Dopamine beta-Hydroxylase Deficiency (SMP0120782, PW122043)

Organism: Rattus norvegicus
Category: Metabolite Pathway / Disease

Description
Dopamine beta-hydroxylase deficiency (or norepinephrine deficiency) is caused by mutation in the gene encoding dopamine beta-hydroxylase. Clinical features include orthostatic hypotension, ptosis, nasal stuffiness, and a neonatal history of delayed eye opening. Noradrenaline and adrenaline are generally not detectable in plasma, urine, and cerebrospinal fluid, but dopamine is increased 7- to 12-fold in plasma, 4-fold in urine, and 20-fold in CSF. Treatment with dihydroxyphenylserine has been shown to reduce symptoms and signs of postural hypotension and increase plasma levels of noradrenaline.

Reactions
1. L-Aspartic acid + Oxoglutaric acid => Oxalacetic acid + L-Glutamic acid; catalyst: Aspartate aminotransferase, cytoplasmic (Got1); in Cytosol
2. L-Tyrosine => Tyramine + Carbon dioxide; catalyst: Aromatic-L-amino-acid decarboxylase (Ddc); EC 4.1.1.28; in Cytosol
3. Oxygen + Tyramine => Water + Dopamine; catalyst: Tyrosinase (Tyr); EC 1.14.18.1; in Cell Membrane
4. Oxygen + Ascorbic acid + Dopamine => Norepinephrine + Dehydroascorbic acid + Water; catalyst: Dopamine beta-hydroxylase (Dbh); EC 1.14.17.1; in Cell Membrane
5. Norepinephrine + S-Adenosylmethionine => S-Adenosylhomocysteine + Epinephrine; catalyst: Phenylethanolamine N-methyltransferase (Pnmt); EC 2.1.1.28; in Cytosol
6. Oxygen + Epinephrine + Water => Methylamine + Hydrogen peroxide + 3,4-Dihydroxymandelaldehyde; catalyst: Amine oxidase [flavin-containing] A (Maoa); EC 1.4.3.4; in Cytosol
7. NAD + 3,4-Dihydroxymandelaldehyde + Water => 3,4-Dihydroxymandelic acid + Hydrogen Ion + NADH; catalyst: Aldehyde dehydrogenase, dimeric NADP-preferring (Aldh3a1); EC 1.2.1.5; in Cytosol
8. 3,4-Dihydroxymandelic acid + Guaiacol => Pyrocatechol + Vanillylmandelic acid; catalyst: Catechol O-methyltransferase (Comt); EC 2.1.1.6; in Cytosol
9. NAD + 3,4-Dihydroxymandelaldehyde => 3,4-Dihydroxyphenylglycol + NADH; catalyst: Alcohol dehydrogenase 1A (Adh1c); EC 1.1.1.1; in Cytosol
10. 3,4-Dihydroxyphenylglycol + Guaiacol => Vanylglycol + Pyrocatechol; catalyst: Catechol O-methyltransferase (Comt); EC 2.1.1.6; in Cytosol
11. Epinephrine + Guaiacol => Pyrocatechol + Metanephrine; catalyst: Catechol O-methyltransferase (Comt); EC 2.1.1.6; in Cytosol
12. Oxygen + Metanephrine + Water => Ammonia + Hydrogen peroxide + 3-Methoxy-4-hydroxyphenylglycolaldehyde; catalyst: Amine oxidase [flavin-containing] A (Maoa); EC 1.4.3.4; in Cytosol
13. NADP + 3-Methoxy-4-hydroxyphenylglycolaldehyde + Water => Vanillylmandelic acid + NADPH; catalyst: Aldehyde dehydrogenase, dimeric NADP-preferring (Aldh3a1); EC 1.2.1.5; in Cytosol
14. Norepinephrine + Oxygen + Water => Ammonia + Hydrogen peroxide + 3,4-Dihydroxymandelaldehyde; catalyst: Amine oxidase [flavin-containing] A (Maoa); EC 1.4.3.4; in Cytosol
15. Norepinephrine + Guaiacol => Normetanephrine + Pyrocatechol; catalyst: Catechol O-methyltransferase (Comt); EC 2.1.1.6; in Cytosol
16. Oxygen + Normetanephrine + Water => Ammonia + Hydrogen peroxide + 3-Methoxy-4-hydroxyphenylglycolaldehyde; catalyst: Amine oxidase [flavin-containing] A (Maoa); EC 1.4.3.4; in Cytosol
17. Oxygen + Dopamine + Water => Ammonia + Hydrogen peroxide + 3,4-Dihydroxyphenylacetaldehyde; catalyst: Amine oxidase [flavin-containing] A (Maoa); EC 1.4.3.4; in Cytosol
18. NAD + 3,4-Dihydroxyphenylacetaldehyde + Water => 3,4-Dihydroxybenzeneacetic acid + Hydrogen Ion + NADH; catalyst: 3,4-Dihydroxyphenylacetaldehyde (Haao); EC 1.13.11.6; in Cytosol
19. 3,4-Dihydroxybenzeneacetic acid + Guaiacol => Homovanillic acid + Pyrocatechol; catalyst: Catechol O-methyltransferase (Comt); EC 2.1.1.6; in Cytosol
20. Dopamine + Guaiacol => Pyrocatechol + 3-Methoxytyramine; catalyst: Catechol O-methyltransferase (Comt); EC 2.1.1.6; in Cytosol
21. Oxygen + 3-Methoxytyramine + Water => Homovanillin + Ammonia + Hydrogen peroxide; catalyst: Amine oxidase [flavin-containing] A (Maoa); EC 1.4.3.4; in Cytosol
22. Homovanillin + NADP + Water => NADPH + p-Hydroxyphenylacetic acid; catalyst: Aldehyde dehydrogenase, dimeric NADP-preferring (Aldh3a1); EC 1.2.1.5; in Cytosol
23. NAD + Homovanillin + Water => Hydrogen Ion + Homovanillic acid + NADH; catalyst: Aldehyde dehydrogenase, dimeric NADP-preferring (Aldh3a1); EC 1.2.1.5; in Cytosol
24. Oxygen + Tyramine + Water => Homovanillin + Ammonia + Hydrogen peroxide; catalyst: Amiloride-sensitive amine oxidase [copper-containing] (Aoc1); EC 1.4.3.22; in Cytosol
25. Oxygen + Tyramine + Water => Homovanillin + Ammonia + Hydrogen peroxide; catalyst: Amine oxidase [flavin-containing] A (Maoa); EC 1.4.3.4; in Cytosol
26. Tyramine + Oxygen => Water + L-Dopa; catalyst: Tyrosinase (Tyr); EC 1.14.18.1; in Melanosome Membrane
27. Oxygen + L-Dopa + Tetrahydrobiopterin => 4a-Hydroxytetrahydrobiopterin + Dopamine; catalyst: Aromatic-L-amino-acid decarboxylase (Ddc); EC 4.1.1.28; in Cytosol
28. Oxygen + 2 L-Dopa => 2 Dopaquinone + 2 Water; catalyst: Tyrosinase (Tyr); EC 1.14.18.1; in Cytosol
29. Dopaquinone => Leucodopachrome
30. Leucodopachrome => L-Dopachrome; in Cytosol
31. Oxygen + L-Dopachrome => 5,6-Dihydroxyindole + Water; catalyst: Tyrosinase (Tyr); EC 1.14.18.1; in Cytosol
32. Oxygen + 5,6-Dihydroxyindole => Indole-5,6-quinone + Water; catalyst: Tyrosinase (Tyr); EC 1.14.18.1; in Cytosol
33. Indole-5,6-quinone => Melanin; in Cytosol
34. L-Dopachrome => 5,6-Dihydroxyindole-2-carboxylic acid; catalyst: Tyrosinase-related protein 1 (Tyrp1); EC 5.3.3.12; in Cytosol
35. Oxygen + 2 5,6-Dihydroxyindole-2-carboxylic acid => Melanin + Water; catalyst: Tyrosinase (Tyr); EC 1.14.18.1; in Cytosol
36. Oxoglutaric acid + L-Tyrosine <=> 4-Hydroxyphenylpyruvic acid + L-Glutamic acid; catalyst: Tyrosine aminotransferase (Tat); EC 2.6.1.5; in Cytosol
37. 4-Hydroxyphenylpyruvic acid => 2-Hydroxy-3-(4-hydroxyphenyl)propenoic acid; catalyst: Macrophage migration inhibitory factor (Mif); in Cytosol
38. 4-Hydroxyphenylpyruvic acid + Oxygen => Carbon dioxide + Homogentisic acid; catalyst: 4-hydroxyphenylpyruvate dioxygenase (Hpd); EC 1.13.11.27; in Cytosol
39. Oxygen + Homogentisic acid => Maleylacetoacetic acid; catalyst: Homogentisate 1, 2-dioxygenase (Hgd); EC 1.13.11.5; in Cytosol
40. Maleylacetoacetic acid => 4-Fumarylacetoacetic acid; catalyst: Maleylacetoacetate isomerase (Gstz1); in Cytosol
41. 4-Fumarylacetoacetic acid + Water => Acetoacetic acid + Fumaric acid; catalyst: Fumarylacetoacetase (Fah); EC 3.7.1.2; in Cytosol

Linked pathways
Thyroid Hormone Synthesis (SMP0000716) via L-Tyrosine; Phenylalanine and Tyrosine Metabolism (SMP0000008) via L-Tyrosine

Proteins
Tyrosinase (Tyr, D4A9G4); Aldehyde dehydrogenase, dimeric NADP-preferring (Aldh3a1, P11883); Amiloride-sensitive amine oxidase [copper-containing] (Aoc1, Q63973); Aspartate aminotransferase, cytoplasmic (Got1, Q6P721); Maleylacetoacetate isomerase (Gstz1, B0BNI1); Homogentisate 1, 2-dioxygenase (Hgd, G3V6C2); Fumarylacetoacetase (Fah, P25093); Alcohol dehydrogenase 1 (Adh1c, P06757); Tyrosinase-related protein 1 (Tyrp1, D3ZH71); Tyrosine aminotransferase (Tat, Q5EBB6); 4-hydroxyphenylpyruvate dioxygenase (Hpd, O88655); Amine oxidase [flavin-containing] A (Maoa, Q63817); Dopamine beta-hydroxylase (Dbh, Q05754); Aromatic-L-amino-acid decarboxylase (Ddc, Q6LEG4); Phenylethanolamine N-methyltransferase (Pnmt, P10937); Catechol O-methyltransferase (Comt, P22734); 3-hydroxyanthranilate 3,4-dioxygenase (Haao, Q64556); Macrophage migration inhibitory factor (Mif, P30904)

Metabolites
2-Hydroxy-3-(4-hydroxyphenyl)propenoic acid; 3,4-Dihydroxybenzeneacetic acid; 3,4-Dihydroxymandelaldehyde; 3,4-Dihydroxymandelic acid; 3,4-Dihydroxyphenylacetaldehyde; 3,4-Dihydroxyphenylglycol; 3-Methoxy-4-hydroxyphenylglycolaldehyde; 3-Methoxytyramine; 4-Fumarylacetoacetic acid; 4-Hydroxyphenylpyruvic acid; 4a-Hydroxytetrahydrobiopterin; 5,6-Dihydroxyindole; 5,6-Dihydroxyindole-2-carboxylic acid; Acetoacetic acid; Ammonia; Ascorbic acid; Carbon dioxide; Dehydroascorbic acid; Dopamine; Dopaquinone; Epinephrine; Fumaric acid; Guaiacol; Homogentisic acid; Homovanillic acid; Homovanillin; Hydrogen Ion; Hydrogen peroxide; Indole-5,6-quinone; L-Aspartic acid; L-Dopa; L-Dopachrome; L-Glutamic acid; L-Tyrosine; Leucodopachrome; Maleylacetoacetic acid; Melanin; Metanephrine; Methylamine; NAD; NADH; NADP; NADPH; Norepinephrine; Normetanephrine; Oxalacetic acid; Oxoglutaric acid; Oxygen; Pyrocatechol; S-Adenosylhomocysteine; S-Adenosylmethionine; Tetrahydrobiopterin; Tyramine; Vanillylmandelic acid; Vanylglycol; Water; p-Hydroxyphenylacetic acid

References
PMID 16722595, PMID 2863382, PMID 2562840, PMID 15489334, PMID 3182856, PMID 3053674, PMID 8814303, PMID 12867153, PMID 15301540, PMID 9531472, PMID 22673903, PMID 1916290, PMID 2813383, PMID 1465439, PMID 2831537, PMID 2713359